myo-inositol biosynthesis

Organism: Arabidopsis lyrata
Source: AlyrataCyc enzyme list, placed on PMN pathways by enzyme name (computationally predicted pathway/genome database)

Identifier: PWY-2301
Pathway class: Cyclitol Biosynthesis
Evidence in the reference record: computational

Summary (from the reference record of this pathway):
Inositol is the generic name for 1,2,3,4,5,6-cyclohexanehexol. Epimerization of the six hydroxyl groups results in nine stereoisomers. myo-Inositol is the physiologically most common tereoisomer and is abundantly (but not universally) distributed throughout much of the biological system. myo-Inositol is an essential polyol in eukaryotes, where its phospholipid derivative phosphatidylinositol (PI) is an important constituent of phospholipid membranes. PI is also cleaved by phospholipase C to generate inositol phosphate (IP) and diacyglycerol, both of which are central cell signalling molecules. In prokaryotes inositol is not as widely spread as in eukaryotes. While it is commonly found in archaebacteria, where its derivatives serve an important role in osmotic protection at high temperatures [PMID 12220406], it is absent (or present in very low amounts) from most eubacteria, with the exception of the Actinomycetales group, which includes the streptomycetes, corynebacteria and mycobacteria. In these organisms a phosphorylated inositol is an intermediate in the synthesis of a major thiol called mycothiol [PMID 11544359]. Mycothiol is important in maintaining the redox balance in the cell, in protection from oxidative stress, and in cysteine storage. In addition, the corynebacteria and mycobacteria produce several cell wall lipoglycans from PI. In these compounds the lipid moieties which are attached to the PI act as anchors in the cell envelope. PI-containing molecules have been shown to be essential for growth of the fast-growing species Mycobacterium smegmatis, as mutants lacking PI synthase are not viable [PMID 10889206]. In most other eubacteria inositol compounds (small soluble molecules or lipids) are undetected or represent very minor components. Earlier work found that various strains of Escherichia coli, Salmonella enterica enterica serovar Typhimurium and Pseudomonas sp. did not contain any PI [PMID 4552305, 844323]. Later work discovered readily measurable amounts of PI and PI synthase in Pseudomonas syringae, Pantoea agglomerans, and Ice+ strains of Escherichia coli (these are strains that promote ice-nucleation) [PMID 1848220]. However, phosphatidylinositol in these Escherichia coli strains represents less than 0.01% of total phospholipid in the cells [PMID 1848220]. In all myo-inositol-producing organisms studied to date myo-inositol is produced via dephosphorylation of L-myo-inositol 1-phosphate, which is generated from glucose 6-phosphate in a rate-limiting step by L-myo-inositol 1-phosphate synthase (MIPS).

Reactions in order:
1. D-glucopyranose 6-phosphate => 1D-myo-inositol 3-monophosphate (EC 5.5.1.4; MYO-INOSITOL-1-PHOSPHATE-SYNTHASE-RXN)
   enzyme: inositol-3-phosphate synthase, encoded by AL7G12020, AL4G11720, AL6G20660
2. 1D-myo-inositol 3-monophosphate + H2O => myo-inositol + phosphate (EC 3.1.3.25; MYO-INOSITOL-1OR-4-MONOPHOSPHATASE-RXN)
   no enzyme is linked to this step in the database

Genes (3): AL7G12020, AL4G11720, AL6G20660
